Organism: Aegilops tauschii
Source: MapMan bin assignment (PLAZA 5.0)

Genes assigned to this bin (7):
AET5Gv20226600, AET4Gv20502600, AET5Gv20227500, AET1Gv20163800, AET5Gv20110700, AET3Gv20740700, AET1Gv20555100

MapMan bin: Protein translocation > nucleus > nucleocytoplasmic transport > cargo receptor activities > import karyopherin (IMB1)
Identifier: 23.5.1.2.2
Parent bin: Protein translocation > nucleus > nucleocytoplasmic transport > cargo receptor activities
